One subsystem of EMBL GEMs Traorella massiliensis Marseille P3110, a genome-scale metabolic model of Traorella massiliensis Marseille P3110: 12 reactions and 7 genes.
The model file names no subsystems; reactions are grouped by the subsystem or pathway that their identifiers have in BiGG, VMH, KEGG or MetaCyc, so a group may be only a fragment of its pathway.

reaction | equation | compartment | EC | gene rule | PMID
Acetate kinase | Acetate + ATP <-> Acetyl phosphate + ADP | cytosol | 2.7.2.15 | WP_071440645.1 | -
Phosphotransacetylase | Acetyl-CoA + Phosphate <-> Acetyl phosphate + CoA | cytosol | 2.3.1.8 | - | -
Aldose reductase (acetol) | Acetol + H+ + NADPH -> (S)-Propane-1,2-diol + NADP+ | cytosol | - | WP_071440678.1 | -
D-Lactaldehyde NAD+ oxidoreductase (glutathione-formylating) | Reduced glutathione + D-Lactaldehyde + NAD+ <-> H+ + (R)-S-Lactoylglutathione + NADH | cytosol | - | - | -
Oxaloacetate decarboxylase | H+ + Oxaloacetate -> CO2 + Pyruvate | cytosol | 4.1.1.3 | WP_071441391.1 | -
Pyruvate formate lyase | CoA + Pyruvate -> Acetyl-CoA + Formate | cytosol | 2.3.1.54 | WP_071441317.1 or (WP_071441315.1 and WP_071441317.1) | -
Acetaldehyde dehydrogenase (acetylating) | Acetaldehyde + CoA + NAD+ <-> Acetyl-CoA + H+ + NADH | cytosol | 1.2.1.10 | WP_071440678.1 or WP_071441448.1 | -
Acetaldehyde dehydrogenase | Acetyl-CoA + 2 H+ + 2 NADH -> CoA + Ethanol + 2 NAD+ | cytosol | - | WP_071440678.1 | -
Alcohol dehydrogenase (ethanol) | Ethanol + NAD+ <-> Acetaldehyde + H+ + NADH | cytosol | 1.1.1.71 | WP_071441889.1 | -
Alcohol dehydrogenase  reverse rxn  acetaldehyde   ethanol | Acetaldehyde + H+ + NADH -> Ethanol + NAD+ | cytosol | 1.1.1.71 | WP_071440678.1 or WP_071441889.1 | -
Succinyl-CoA:acetate CoA transferase | Acetate + Succinyl-CoA <-> Acetyl-CoA + Succinate | cytosol | 2.8.3.18 | - | -
Oxaloacetate decarboxylase sodium pump | H+ [cytosol] + 2 Sodium [cytosol] + Oxaloacetate [cytosol] -> CO2 [cytosol] + Pyruvate [cytosol] + 2 Sodium [periplasm] | several | - | - | -

Genes: WP_071440678.1, WP_071441448.1, WP_071440645.1, WP_071441889.1, WP_071441391.1, WP_071441317.1, WP_071441315.1

Subsystem: Pyruvate metabolism